Peptidoglycan biosynthesis in Calidifontibacter indicus

Class: Cell wall biogenesis. Proteins placed by automatic annotation (unreviewed entries).

Member: D-alanine--D-alanine ligase (EC 6.3.2.4). Genes: ddl (DFJ65_1611, A0A3D9UMT3)
  2 D-alanine + ATP = D-alanyl-D-alanine + ADP + phosphate + H(+) [RHEA:11224]
Member: UDP-N-acetylmuramate dehydrogenase (EC 1.3.1.98). Genes: murB (DFJ65_3257, A0A3D9US51)
  UDP-N-acetyl-alpha-D-muramate + NADP(+) = UDP-N-acetyl-3-O-(1-carboxyvinyl)-alpha-D-glucosamine + NADPH + H(+) [RHEA:12248]
Member: glutamate racemase (EC 5.1.1.3). Genes: murI (DFJ65_2807, A0A3D9UR40)
  L-glutamate = D-glutamate [RHEA:12813]
Member: UDP-N-acetylmuramoyl-L-alanine--D-glutamate ligase (EC 6.3.2.9). Genes: murD (DFJ65_2577, A0A3D9UPW7)
  UDP-N-acetyl-alpha-D-muramoyl-L-alanine + D-glutamate + ATP = UDP-N-acetyl-alpha-D-muramoyl-L-alanyl-D-glutamate + ADP + phosphate + H(+) [RHEA:16429]
Member: UDP-N-acetylmuramate--L-alanine ligase (EC 6.3.2.8). Genes: murC (DFJ65_2574, A0A3D9UY40)
  UDP-N-acetyl-alpha-D-muramate + L-alanine + ATP = UDP-N-acetyl-alpha-D-muramoyl-L-alanine + ADP + phosphate + H(+) [RHEA:23372]
Member: UDP-N-acetylmuramoyl-tripeptide--D-alanyl-D-alanine ligase (EC 6.3.2.10). Genes: murF (DFJ65_2579, A0A3D9UU79)
  D-alanyl-D-alanine + UDP-N-acetyl-alpha-D-muramoyl-L-alanyl-gamma-D-glutamyl-meso-2,6-diaminopimelate + ATP = UDP-N-acetyl-alpha-D-muramoyl-L-alanyl-gamma-D-glutamyl-meso-2,6-diaminopimeloyl-D-alanyl-D-alanine + ADP + phosphate + H(+) [RHEA:28374]
Member: phospho-N-acetylmuramoyl-pentapeptide-transferase (EC 2.7.8.13). Genes: mraY (DFJ65_2578, A0A3D9UQA1)
  UDP-N-acetyl-alpha-D-muramoyl-L-alanyl-gamma-D-glutamyl-meso-2,6-diaminopimeloyl-D-alanyl-D-alanine + di-trans,octa-cis-undecaprenyl phosphate = di-trans,octa-cis-undecaprenyl diphospho-N-acetyl-alpha-D-muramoyl-L-alanyl-D-glutamyl-meso-2,6-diaminopimeloyl-D-alanyl-D-alanine + UMP [RHEA:28386]
Member: undecaprenyldiphospho-muramoylpentapeptide beta-N-acetylglucosaminyltransferase (EC 2.4.1.227). Genes: murG (DFJ65_2575, A0A3D9UQG8)
  di-trans,octa-cis-undecaprenyl diphospho-N-acetyl-alpha-D-muramoyl-L-alanyl-D-glutamyl-meso-2,6-diaminopimeloyl-D-alanyl-D-alanine + UDP-N-acetyl-alpha-D-glucosamine = di-trans,octa-cis-undecaprenyl diphospho-[N-acetyl-alpha-D-glucosaminyl-(1->4)]-N-acetyl-alpha-D-muramoyl-L-alanyl-D-glutamyl-meso-2,6-diaminopimeloyl-D-alanyl-D-alanine + UDP + H(+) [RHEA:31227]
Other members. Genes: murE (DFJ65_0374, A0A3D9UJ09), DFJ65_3295 (A0A3D9UUH3), DFJ65_3296 (A0A3D9V1Z6)
